Organism: Mus musculus (translated from human by orthology)
Evidence: text mining, prediction, high-throughput screens or automatic expansion of pathway diagrams; not curated as such by hand

Text-mined or predicted regulation:
1. Transcription factors without a cited paper, each regulates transcription of [this gene product]: Fos, Spi1 [PAZAR, DoRothEA confidence D]

Target: Ms4a3
Identifier: Q920C4
Protein name: Membrane-spanning 4-domains subfamily A member 3